Lysine degradation II

Organism: Populus trichocarpa
Source: Plant Reactome R-PTI-1119365

Inferred computationally, by protein orthology, from the curated rice pathway; names of forms and residue numbers follow that pathway's proteins.

Parent pathway: Amino acid catabolism

Steps, following the curated links (steps without a link are placed after those that make their inputs):

Step 1: NADPH + L-Lys + alpha-ketoglutarate-----> SACN + H2O + NADP+
2OG [mitochondrial matrix] + L-Lys [mitochondrial matrix] + NADPH [mitochondrial matrix] → H2O + NADP+ [mitochondrial matrix] + SACN [mitochondrial matrix]
Catalyst: LOC18100258 [mitochondrion], saccharopine dehydrogenase (NADP+, L-lysine-forming) activity (EC 1.5.1.8)
Where:
  2OG = 2-oxoglutarate(2-)
  L-Lys = L-lysinium(1+)
  SACN = L-saccharopinate(1-)

Step 2: Saccharopine ---> 2-aminoadipate-6-semialdehyde
H2O + SACN [plastid] + NAD+ [plastid stroma] → 2-aminoadipate-6-semialdehyde [plastid] + L-Glu [plastid stroma] + NADH [plastid stroma]
Catalyst: LOC7467386 [plastid], saccharopine dehydrogenase (NAD+, L-glutamate-forming) activity (EC 1.5.1.9)
Where:
  2-aminoadipate-6-semialdehyde = allysine
  L-Glu = L-glutamate(1-)

Step 3: 2-aminoadipate-6-semialdehyde + NAD + H2O ---> alpha-aminoadipate + NADH
H2O + 2-aminoadipate-6-semialdehyde [mitochondrial matrix] + NAD+ [mitochondrial matrix] → alpha-aminoadipate [mitochondrial matrix] + NADH [mitochondrial matrix]
Catalyst: Homologues of aminoadipate semialdehyde dehydrogenase [mitochondrial matrix], L-aminoadipate-semialdehyde dehydrogenase [NAD(P)+] activity (EC 1.2.1.31)
Where:
  alpha-aminoadipate = 2-aminoadipic acid
  Homologues of aminoadipate semialdehyde dehydrogenase = any of LOC7475079, Potri.003G067700.v4.1

Step 4: 2-ketoadipate + lipoamide ---> S-glutaryldihydroliopamide + CO2
2-OA + LIPAM → S-glutaryldihydrolipoamide + CO2
Compartment: mitochondrial matrix
Catalyst: Homologues of 2-oxoglutarate dehydrogenase E1 component, oxoglutarate dehydrogenase (succinyl-transferring) activity (EC 1.2.4.2)
Where:
  2-OA = 2-oxoadipate(2-)
  LIPAM = lipoamide
  S-glutaryldihydrolipoamide = S(8)-glutaryldihydrolipoamide
  Homologues of 2-oxoglutarate dehydrogenase E1 component = any of LOC7469804, LOC7489590
Next: step 5

Step 5: S-glutaryldihydrolipoamide + succinyl-CoA ----> Glutaryl-CoA + S-succinyldihydrolipoamide
S-glutaryldihydrolipoamide + SUCC-CoA → S-succinyldihydrolipoamide + GL-CoA
Compartment: mitochondrial matrix
Catalyst: Homologues of 2-oxoglutarate dehydrogenase E2 component, dihydrolipoyllysine-residue succinyltransferase activity (EC 2.3.1.61)
Where:
  SUCC-CoA = succinyl-CoA(5-)
  S-succinyldihydrolipoamide = S(8)-succinyldihydrolipoamide
  GL-CoA = glutaryl-CoA(5-)
  Homologues of 2-oxoglutarate dehydrogenase E2 component = any of LOC7483625, LOC7468509

Members (8): LOC18100258, LOC7467386, LOC7468509, LOC7469804, LOC7475079, LOC7483625, LOC7489590, Potri.003G067700.v4.1